Organism: Oryza sativa ssp. japonica
Source: MapMan bin assignment (PLAZA 5.0)

Genes assigned to this bin (3):
- LOC4332373 (probable mannose-1-phosphate guanylyltransferase 1)
- LOC4345021 (probable mannose-1-phosphate guanylyltransferase 3)
- LOC4327472 (probable mannose-1-phosphate guanylyltransferase 2)

MapMan bin: Redox homeostasis > ascorbate-based redox regulation > ascorbate metabolism > L-galactose biosynthesis pathway > GDP-D-mannose pyrophosphorylase (VTC1)
Identifier: 10.5.6.1.3
Parent bin: Redox homeostasis > ascorbate-based redox regulation > ascorbate metabolism > L-galactose biosynthesis pathway
